Chromatin organisation > chromatin structure > DNA wrapping > histone (H2A)
Miscanthus sinensis, MapMan bin assignment (PLAZA 5.0)

Identifier: 12.1.1.1
Parent bin: Chromatin organisation > chromatin structure > DNA wrapping

Genes assigned to this bin (29):
Misin15G076200, Misin07G394400, Misin15G124100, Misin04G259500, Misin02G383800, Misin16G030900, Misin02G269900, Misin17G161600, Misin02G406200, Misin01G003900, Misin04G312800, Misin03G288100, Misin02G073400, Misin01G396800, Misin16G165700, Misin02G087400, Misin03G052400, Misin03G236700, Misin17G019100, MisinT459400, Misin01G081300, Misin16G004100, Misin10G147200, Misin04G312900, Misin14G104200,
Misin10G144900, Misin08G191300, Misin01G396900, Misin01G100300
